Solute transport > carrier-mediated transport > APC superfamily > SulP family > sulfate transporter (SULTR)
Lactuca sativa, MapMan bin assignment (PLAZA 5.0)

Identifier: 24.2.3.1.1
Parent bin: Solute transport > carrier-mediated transport > APC superfamily > SulP family

Genes assigned to this bin (17):
- Lsat_1_v5_gn_7_81260
- Lsat_1_v5_gn_9_6000
- Lsat_1_v5_gn_1_4160
- Lsat_1_v5_gn_4_103621
- Lsat_1_v5_gn_8_17320
- Lsat_1_v5_gn_9_44560
- Lsat_1_v5_gn_5_100940
- Lsat_1_v5_gn_9_66481
- Lsat_1_v5_gn_4_13981
- Lsat_1_v5_gn_4_159660
- Lsat_1_v5_gn_9_44640
- Lsat_1_v5_gn_1_34940
- Lsat_1_v5_gn_5_100980
- Lsat_1_v5_gn_7_81360
- Lsat_1_v5_gn_5_165501
- Lsat_1_v5_gn_9_44441
- Lsat_1_v5_gn_9_6020
